Organism: Proteiniclasticum QWL-01, genome GCF_029590275.1 (Clostridia); 2 of 9 orthologous groups of one pathway present.

- UbiA, 4-hydroxybenzoate polyprenyltransferase (COG0382; EC 2.5.1.39): P6M73_RS14560 (WP_277853747.1, 299 aa)
  an all-trans-polyprenyl diphosphate + 4-hydroxybenzoate = a 4-hydroxy-3-(all-trans-polyprenyl)benzoate + diphosphate
- UbiG, 2-polyprenyl-6-hydroxyphenol methylase (COG2227; EC 2.1.1.222): P6M73_RS12945 (WP_277853451.1, 457 aa)
  a 3-(all-trans-polyprenyl)benzene-1,2-diol + S-adenosyl-L-methionine = a 2-methoxy-6-(all-trans-polyprenyl)phenol + S-adenosyl-L-homocysteine + H(+)
Not found in this genome: UbiC (COG3161), UbiD (COG0043), UbiX (COG0163), UbiH (COG0654), AarF (COG0661), COQ7 (COG2941), COQ4 (COG5031)

Pathway or system: Ubiquinone biosynthesis.
